Cellular respiration > oxidative phosphorylation > cytochrome c oxidase complex > accessory assembly components > component COX17
Punica granatum, MapMan bin assignment (PLAZA 5.0)

Identifier: 2.4.5.2.5
Parent bin: Cellular respiration > oxidative phosphorylation > cytochrome c oxidase complex > accessory assembly components

Genes assigned to this bin (1):
- PGR031G2765
